MapMan bin: Redox homeostasis > thiol-based redox regulation > peroxiredoxin activities > 1-Cys peroxiredoxin (1-CysPrx)
Species: Vanilla planifolia
Database: MapMan bin assignment (PLAZA 5.0)
Identifier: 10.4.2.3
Parent bin: Redox homeostasis > thiol-based redox regulation > peroxiredoxin activities

Genes assigned to this bin (1):
- HPP92_020535
